Organism: Populus trichocarpa
Source: MapMan bin assignment (PLAZA 5.0)

Genes assigned to this bin (1):
- LOC7492940 (TATA box-binding protein-associated factor RNA polymerase I subunit B)

MapMan bin: RNA biosynthesis > RNA polymerase I-dependent transcription > transcription initiation factor (CCG/MEE12)
Identifier: 15.2.3
Parent bin: RNA biosynthesis > RNA polymerase I-dependent transcription
